Organism: Populus trichocarpa. Proteins placed by automatic annotation (unreviewed entries).

Member: 2-methoxy-6-polyprenyl-1,4-benzoquinol methylase (EC 2.1.1.201). Genes: COQ5 (POPTR_018G088400, B9ILV4)
  a 2-methoxy-6-(all-trans-polyprenyl)benzene-1,4-diol + S-adenosyl-L-methionine = a 5-methoxy-2-methyl-3-(all-trans-polyprenyl)benzene-1,4-diol + S-adenosyl-L-homocysteine + H(+) [RHEA:28286]
Member: 3-demethylubiquinol 3-O-methyltransferase (EC 2.1.1.64); polyprenyldihydroxybenzoate methyltransferase (EC 2.1.1.114). Genes: COQ3 (POPTR_014G093100, B9I8S8)
  a 3-demethylubiquinol + S-adenosyl-L-methionine = a ubiquinol + S-adenosyl-L-homocysteine + H(+) [RHEA:44380]
  a 3-demethylubiquinone + S-adenosyl-L-methionine = a ubiquinone + S-adenosyl-L-homocysteine [RHEA:81215]
  a 3,4-dihydroxy-5-(all-trans-polyprenyl)benzoate + S-adenosyl-L-methionine = a 4-hydroxy-3-methoxy-5-(all-trans-polyprenyl)benzoate + S-adenosyl-L-homocysteine + H(+) [RHEA:44452]
Member: 4-hydroxybenzoate polyprenyltransferase (EC 2.5.1.39). Genes: POPTR_005G093600 (B9H5T1), POPTR_005G093700 (A0A2K2AE34)
  an all-trans-polyprenyl diphosphate + 4-hydroxybenzoate = a 4-hydroxy-3-(all-trans-polyprenyl)benzoate + diphosphate [RHEA:44504]
Member: 4-hydroxy-3-methoxy-5-polyprenylbenzoate decarboxylase (EC 4.1.1.130). Genes: POPTR_008G097100 (B9HIF7), POPTR_010G157500 (B9HXI6)
  a 4-hydroxy-3-methoxy-5-(all-trans-polyprenyl)benzoate + H(+) = a 2-methoxy-6-(all-trans-polyprenyl)phenol + CO2 [RHEA:81179]
Member: 4-hydroxy-3-polyprenylbenzoate 5-hydroxylase (EC 1.14.15.45); 2-methoxy-6-polyprenylphenol 4-hydroxylase (EC 1.14.15.46). Genes: COQ6 (POPTR_001G051200, B9GMF8)
  a 4-hydroxy-3-(all-trans-polyprenyl)benzoate + 2 reduced [2Fe-2S]-[ferredoxin] + O2 + 2 H(+) = a 3,4-dihydroxy-5-(all-trans-polyprenyl)benzoate + 2 oxidized [2Fe-2S]-[ferredoxin] + H2O [RHEA:81195]
  a 2-methoxy-6-(all-trans-polyprenyl)phenol + 2 reduced [2Fe-2S]-[ferredoxin] + O2 + 2 H(+) = a 2-methoxy-6-(all-trans-polyprenyl)benzene-1,4-diol + 2 oxidized [2Fe-2S]-[ferredoxin] + H2O [RHEA:81183]
Other members. Genes: POPTR_006G139800 (U5GAP9)

Pathway: ubiquinone biosynthesis (cofactor biosynthesis) in Populus trichocarpa.
